UDP-alpha-D-glucuronate biosynthesis in Bremerella cremea

Class: Nucleotide-sugar biosynthesis. Proteins placed by automatic annotation (unreviewed entries).

Sub-pathway: UDP-alpha-D-glucuronate from UDP-alpha-D-glucose
Step 1 of 1: UDP-glucose 6-dehydrogenase (EC 1.1.1.22). Genes: DTL42_23340 (A0A368KL64)
  UDP-alpha-D-glucose + 2 NAD(+) + H2O = UDP-alpha-D-glucuronate + 2 NADH + 3 H(+) [RHEA:23596]
